Pathway: Styrene degradation - Microbulbifer celer
KEGG pathway mcel00643
Organism: Microbulbifer celer (Prokaryotes > Bacteria > other Gammaproteobacteria > Microbulbifer)
Derived from the reference map by orthology, which does not show that the pathway is active here.
Class: Metabolism > Xenobiotics biodegradation and metabolism

Reactions
* 4-Maleylacetoacetate <=> 4-Fumarylacetoacetate (R03181, EC 5.2.1.2). Catalysed by maleylacetoacetate isomerase: maiA (LPW13_06190).
* 4-Fumarylacetoacetate => Fumarate + Acetoacetate. Acetoacetate + Fumarate <=> 4-Fumarylacetoacetate + H2O (R01364, EC 3.7.1.2). Catalysed by fumarylacetoacetate (FAA) hydrolase: LPW13_15345.
